Carbohydrate-active enzymes of one genome, by CAZy family (locus or protein name [GenBank protein]).
Glycoside Hydrolases (GH) in 69 proteins; GlycosylTransferases (GT) in 44 proteins; Polysaccharide Lyases (PL) in 1 proteins; Carbohydrate Esterases (CE) in 5 proteins; Carbohydrate-Binding Modules (CBM) in 14 proteins

GH1 (8): CK244_026820 (AscB) [QBH46279.1]; CK244_015175 [QBH44213.1]; CK244_022705 [QBH45559.1]; CK244_016055 [QBH44380.1]; CK244_014755 [QBH44136.1]; CK244_017320 [QBH44606.1]; CK244_016145 [QBH44397.1]; CK244_001890 [QBH41852.1]
GH2 (2): CK244_019620 [QBH45002.1]; CK244_020835 [QBH45221.1]
GH3 (2): CK244_026780 (BglX) [QBH46272.1]; CK244_000455 (NagZ) [QBH41602.1]
GH4 (7): CK244_019555 [QBH44990.1]; CK244_021275 [QBH45301.1]; CK244_019180 [QBH44921.1]; CK244_010880 [QBH43428.1]; CK244_011325 [QBH43503.1]; CK244_008760 [QBH43056.1]; CK244_007960 [QBH42917.1]
GH5+CBM35 (1): CK244_016050 [QBH44379.1]
GH8 (2): CK244_012005 [QBH43623.1]; CK244_012045 (BcsZ) [QBH43630.1]
GH13 (4): CK244_011735 [QBH43577.1]; CK244_025485 [QBH46053.1]; CK244_022050 [QBH45436.1]; CK244_007950 (TreC) [QBH42915.1]
GH18 (1): CK244_019010 [QBH44889.1]
GH23 (6): CK244_024540 (EmtA) [QBH45886.1]; CK244_025030 [QBH45975.1]; CK244_016960 (MltF) [QBH44536.1]; CK244_014495 (MltC) [QBH46478.1]; CK244_009070 [QBH43116.1]; CK244_006795 [QBH42721.1]
GH23+CBM50+CBM50 (1): CK244_005630 (MltD) [QBH42508.1]
GH24 (3): CK244_025110 [QBH45989.1]; CK244_018465 [QBH44811.1]; CK244_000125 [QBH41545.1]
GH31 (2): CK244_011315 (YicI) [QBH43501.1]; CK244_001865 [QBH41847.1]
GH32 (2): CK244_015115 [QBH46486.1]; CK244_003670 [QBH42168.1]
GH33 (1): CK244_020955 [QBH45242.1]
GH35 (1): CK244_017040 [QBH44550.1]
GH36 (1): CK244_010325 [QBH43329.1]
GH37 (2): CK244_012110 (TreF) [QBH43642.1]; CK244_024530 [QBH45884.1]
GH42 (1): CK244_004470 [QBH42306.1]
GH43 (1): CK244_006205 [QBH42610.1]
GH43+CBM91 (2): CK244_014400 [QBH44072.1]; CK244_007500 [QBH42841.1]
GH53 (1): CK244_004475 [QBH42307.1]
GH77 (1): CK244_012540 [QBH43726.1]
GH78 (2): CK244_021980 [QBH45422.1]; CK244_022320 [QBH45485.1]
GH102 (1): CK244_015545 (MltA) [QBH44283.1]
GH103 (1): CK244_016230 (MltB) [QBH44414.1]
GH105 (1): CK244_025315 [QBH46025.1]
GH186 (2): CK244_000675 (MdoG) [QBH46354.1]; CK244_022615 [QBH45541.1]
GHnc (4): CK244_027960 [QBH46700.1]; CK244_011740 [QBH43578.1]; CK244_025880 [QBH46119.1]; CK244_000500 (YceG) [QBH46348.1]
GT2 (12): CK244_026300 [QBH46189.1]; CK244_011985 (BcsA) [QBH43619.1]; CK244_011535 [QBH43542.1]; CK244_012235 [QBH43666.1]; CK244_026290 [QBH46188.1]; CK244_019650 [QBH45004.1]; CK244_011610 [QBH43556.1]; CK244_011545 [QBH43544.1]; CK244_026310 [QBH46190.1]; CK244_012035 [QBH46459.1]; CK244_000670 (MdoH) [QBH41638.1]; CK244_008710 (PgaC) [QBH43046.1]
GT4 (8): CK244_011555 [QBH43546.1]; CK244_026375 (fragment) [QBH46199.1]; CK244_026390 (fragment) [QBH46202.1]; CK244_026385 (fragment) [QBH46201.1]; CK244_026370 (fragment) [QBH46588.1]; CK244_026380 (fragment) [QBH46200.1]; CK244_026305 [QBH46587.1]; CK244_011550 [QBH43545.1]
GT5 (1): CK244_012495 (GlgA) [QBH43717.1]
GT9 (5): CK244_011590 (RfaF) [QBH43552.1]; CK244_011560 (RfaQ) [QBH43547.1]; CK244_018910 [QBH44869.1]; CK244_011570 (fragment) [QBH43549.1]; CK244_011585 (RfaC) [QBH43551.1]
GT19 (1): CK244_005785 (LpxB) [QBH42531.1]
GT20 (1): CK244_025330 [QBH46028.1]
GT26 (1): CK244_009835 [QBH43242.1]
GT28 (1): CK244_006305 (MurG) [QBH42629.1]
GT30 (1): CK244_011540 [QBH43543.1]
GT35 (2): CK244_012535 [QBH43725.1]; CK244_012500 [QBH43718.1]
GT51 (4): CK244_013375 [QBH43886.1]; CK244_012635 [QBH43744.1]; CK244_017170 [QBH44576.1]; CK244_005945 [QBH42561.1]
GT56 (1): CK244_009845 [QBH43244.1]
GT73 (1): CK244_011580 [QBH43550.1]
GT83 (1): CK244_012250 [QBH43669.1]
GT119 (2): CK244_006310 (FtsW) [QBH42630.1]; CK244_002840 (RodA) [QBH42014.1]
GT120 (1): CK244_009840 [QBH43243.1]
GT121 (1): CK244_011575 [QBH46453.1]
PL22 (1): CK244_015090 [QBH44197.1]
CE4 (1): CK244_021755 (PuuE) [QBH45383.1]
CE4+GH153 (1): CK244_008705 (PgaB) [QBH43045.1]
CE8 (1): CK244_002210 [QBH41915.1]
CE9 (1): CK244_002675 [QBH41991.1]
CE11 (1): CK244_006275 [QBH42623.1]
CBM34+GH13 (1): CK244_004920 (MalZ) [QBH42392.1]
CBM41+CBM48+GH13 (1): CK244_005960 (PulA) [QBH42564.1]
CBM48+GH13 (2): CK244_012480 (GlgB) [QBH43714.1]; CK244_012485 (GlgX) [QBH43715.1]
CBM50 (4): CK244_024910 (MepM) [QBH45953.1]; CK244_014830 [QBH44150.1]; CK244_015865 (NlpD) [QBH44343.1]; CK244_021495 (LysM) [QBH45338.1]
CBM61+GH53 (1): CK244_017025 [QBH44547.1]

This is Klebsiella pneumoniae VBA2172.